Organism: Homo sapiens
Evidence: text mining, prediction, high-throughput screens or automatic expansion of pathway diagrams; not curated as such by hand

Text-mined or predicted regulation:
1. Transcription factors without a cited paper, each regulates transcription of [this gene product]: BCL3 [ENCODE]

Target: hsa-miR-130a-5p
Identifier: MIMAT0004593